Regulon: Potri.001G154200 targets
Species: Populus trichocarpa
Database: PlantRegMap
Method: promoter motif matches that lie in conserved elements or pass the FunTFBS conservation filter

Targets with a functional binding site (FunTFBS) (454):
Potri.001G007300, Potri.001G019700, Potri.001G021400, Potri.001G026600, Potri.001G026900, Potri.001G037600, Potri.001G048300, Potri.001G053800, Potri.001G053900, Potri.001G067700, Potri.001G075100, Potri.001G078600, Potri.001G083400, Potri.001G083900, Potri.001G125800, Potri.001G129100, Potri.001G135900, Potri.001G142300, Potri.001G180400, Potri.001G186500, Potri.001G202700, Potri.001G202800, Potri.001G203500, Potri.001G203800, Potri.001G203900,
Potri.001G205400, Potri.001G209800, Potri.001G210200, Potri.001G212100, Potri.001G229800, Potri.001G243700, Potri.001G258300, Potri.001G267600, Potri.001G269800, Potri.001G279200, Potri.001G288600, Potri.001G290800, Potri.001G293100, Potri.001G300900, Potri.001G304100, Potri.001G312900, Potri.001G316700, Potri.001G325400, Potri.001G343600, Potri.001G367900, Potri.001G370900, Potri.001G385600, Potri.001G410400, Potri.001G444900, Potri.001G454600,
Potri.001G468400, Potri.002G010800, Potri.002G013700, Potri.002G014400, Potri.002G018600, Potri.002G023000, Potri.002G030400, Potri.002G030700, Potri.002G051100, Potri.002G053300, Potri.002G054000, Potri.002G077400, Potri.002G081300, Potri.002G100700, Potri.002G104300, Potri.002G106300, Potri.002G112100, Potri.002G128100, Potri.002G129400, Potri.002G145300, Potri.002G158400, Potri.002G164900, Potri.002G170600, Potri.002G182300, Potri.002G187000,
Potri.002G195500, Potri.002G199600, Potri.002G224400, Potri.002G238400, Potri.002G240200, Potri.002G258600, Potri.003G013800, Potri.003G019600, Potri.003G025800, Potri.003G043500, Potri.003G048900, Potri.003G049000, Potri.003G050100, Potri.003G053300, Potri.003G059800, Potri.003G083800, Potri.003G085900, Potri.003G090500, Potri.003G091900, Potri.003G092800, Potri.003G095400, Potri.003G099800, Potri.003G110100, Potri.003G144000, Potri.003G145700,
Potri.003G157100, Potri.003G157600, Potri.003G175700, Potri.003G182200, Potri.003G192100, Potri.003G195300, Potri.003G196200, Potri.003G213800, Potri.003G213900, Potri.004G003100, Potri.004G004600, Potri.004G005400, Potri.004G046100, Potri.004G046400, Potri.004G047600, Potri.004G077100, Potri.004G084200, Potri.004G091200, Potri.004G091400, Potri.004G105300, Potri.004G121400, Potri.004G123900, Potri.004G132200, Potri.004G147800, Potri.004G153600,
Potri.004G158500, Potri.004G179700, Potri.004G188700, Potri.004G217900, Potri.004G222100, Potri.004G227800, Potri.004G233100, Potri.004G235900, Potri.005G000700, Potri.005G007200, Potri.005G012400, Potri.005G022600, Potri.005G024400, Potri.005G039500, Potri.005G044900, Potri.005G050500, Potri.005G050600, Potri.005G058000, Potri.005G060700, Potri.005G067900, Potri.005G076900, Potri.005G077000, Potri.005G084000, Potri.005G093900, Potri.005G109000,
Potri.005G120800, Potri.005G121600, Potri.005G121700, Potri.005G128000, Potri.005G138100, Potri.005G160500, Potri.005G160900, Potri.005G162600, Potri.005G162700, Potri.005G194200, Potri.005G201400, Potri.005G202300, Potri.005G218700, Potri.005G221900, Potri.005G222000, Potri.005G222100, Potri.005G223200, Potri.005G227700, Potri.005G234300, Potri.005G235200, Potri.005G242400, Potri.006G000500, Potri.006G005800, Potri.006G034900, Potri.006G041200,
Potri.006G041700, Potri.006G068700, Potri.006G078900, Potri.006G084800, Potri.006G091500, Potri.006G102700, Potri.006G110500, Potri.006G115700, Potri.006G117700, Potri.006G126100, Potri.006G130300, Potri.006G142300, Potri.006G144900, Potri.006G182400, Potri.006G196600, Potri.006G205600, Potri.006G213800, Potri.006G218000, Potri.006G231300, Potri.006G231400, Potri.006G257500, Potri.006G257600, Potri.006G278500, Potri.007G000600, Potri.007G001400,
Potri.007G001500, Potri.007G010800, Potri.007G011100, Potri.007G020900, Potri.007G027100, Potri.007G035200, Potri.007G078400, Potri.007G080900, Potri.007G093300, Potri.007G100100, Potri.007G102000, Potri.007G109000, Potri.007G117400, Potri.007G117900, Potri.007G126500, Potri.007G128200, Potri.007G133400, Potri.007G136100, Potri.007G136300, Potri.007G145300, Potri.007G146300, Potri.007G147000, Potri.008G000400, Potri.008G002600, Potri.008G014900,
Potri.008G017400, Potri.008G021300, Potri.008G027800, Potri.008G031000, Potri.008G031100, Potri.008G038700, Potri.008G046700, Potri.008G047200, Potri.008G047900, Potri.008G056000, Potri.008G069100, Potri.008G077600, Potri.008G082000, Potri.008G093700, Potri.008G126700, Potri.008G127900, Potri.008G138900, Potri.008G140800, Potri.008G142200, Potri.008G152800, Potri.008G159500, Potri.008G161100, Potri.008G166000, Potri.008G172400, Potri.008G199300,
Potri.008G204300, Potri.008G210000, Potri.008G210100, Potri.009G019800, Potri.009G064200, Potri.009G069200, Potri.009G092000, Potri.009G111300, Potri.009G115200, Potri.009G120200, Potri.009G131900, Potri.009G135500, Potri.009G170100, Potri.010G023700, Potri.010G033000, Potri.010G043900, Potri.010G046800, Potri.010G053100, Potri.010G054500, Potri.010G054700, Potri.010G055100, Potri.010G056500, Potri.010G064800, Potri.010G065800, Potri.010G068800,
Potri.010G118000, Potri.010G119400, Potri.010G130700, Potri.010G134900, Potri.010G136100, Potri.010G138200, Potri.010G169400, Potri.010G177600, Potri.010G180200, Potri.010G204800, Potri.010G214900, Potri.010G218900, Potri.010G244700, Potri.011G027100, Potri.011G052400, Potri.011G055400, Potri.011G056300, Potri.011G069500, Potri.011G071400, Potri.011G072000, Potri.011G079800, Potri.011G084400, Potri.011G125700, Potri.011G142300, Potri.011G163400,
Potri.011G166400, Potri.011G169500, Potri.012G006000, Potri.012G007400, Potri.012G015400, Potri.012G021300, Potri.012G033800, Potri.012G038500, Potri.012G044600, Potri.012G067700, Potri.012G071900, Potri.012G074400, Potri.012G075900, Potri.012G088000, Potri.012G092900, Potri.012G095400, Potri.012G101200, Potri.012G112400, Potri.012G115900, Potri.012G124400, Potri.012G130400, Potri.012G136600, Potri.012G139400, Potri.013G031800, Potri.013G031900,
Potri.013G032000, Potri.013G044500, Potri.013G059200, Potri.013G066500, Potri.013G085700, Potri.013G098700, Potri.013G099500, Potri.013G099900, Potri.013G105600, Potri.013G106600, Potri.013G108200, Potri.013G146300, Potri.014G015400, Potri.014G018800, Potri.014G031500, Potri.014G034600, Potri.014G043800, Potri.014G062000, Potri.014G066900, Potri.014G071100, Potri.014G085100, Potri.014G086500, Potri.014G090700, Potri.014G091200, Potri.014G109500,
Potri.014G120600, Potri.014G124800, Potri.014G129200, Potri.014G130600, Potri.014G133900, Potri.014G155700, Potri.014G159100, Potri.014G166400, Potri.014G168100, Potri.014G179100, Potri.014G182200, Potri.014G184400, Potri.014G184600, Potri.014G184700, Potri.014G192300, Potri.014G193000, Potri.015G004000, Potri.015G016600, Potri.015G017100, Potri.015G032700, Potri.015G041000, Potri.015G052600, Potri.015G059800, Potri.015G061800, Potri.015G066500,
Potri.015G069900, Potri.015G070200, Potri.015G071600, Potri.015G080800, Potri.015G094000, Potri.015G124800, Potri.015G129300, Potri.015G132200, Potri.015G137800, Potri.015G141800, Potri.015G147800, Potri.016G006400, Potri.016G011300, Potri.016G029100, Potri.016G035700, Potri.016G037700, Potri.016G038100, Potri.016G042600, Potri.016G062900, Potri.016G072500, Potri.016G088800, Potri.016G091400, Potri.016G099700, Potri.016G103300, Potri.016G111400,
Potri.016G116700, Potri.016G117400, Potri.016G133400, Potri.017G001100, Potri.017G033200, Potri.017G036400, Potri.017G036600, Potri.017G072400, Potri.017G074200, Potri.017G084800, Potri.017G097400, Potri.017G126100, Potri.018G002000, Potri.018G028700, Potri.018G039000, Potri.018G045100, Potri.018G054400, Potri.018G071800, Potri.018G073700, Potri.018G074800, Potri.018G081300, Potri.018G084000, Potri.018G101200, Potri.018G101500, Potri.018G102800,
Potri.018G111400, Potri.018G116400, Potri.018G152300, Potri.019G019400, Potri.019G029400, Potri.019G046400, Potri.019G062200, Potri.019G074600, Potri.019G074700, Potri.019G089400, Potri.019G104300, Potri.019G122200, Potri.019G123600, Potri.019G132800, Potri.T003200, Potri.T003400, Potri.T004400, Potri.T022600, Potri.T028700, Potri.T031900, Potri.T045800, Potri.T064100, Potri.T068400, Potri.T135400, Potri.T139700,
Potri.T140000, Potri.T147300, Potri.T164900, Potri.T171000

Targets with a motif in a conserved element (547):
Potri.014G066600, Potri.002G024100, Potri.011G013500, Potri.012G073800, Potri.010G121300, Potri.017G115700, Potri.013G139900, Potri.005G141200, Potri.018G085900, Potri.006G052500, Potri.008G045600, Potri.005G237100, Potri.004G049400, Potri.001G448500, Potri.005G226300, Potri.007G087700, Potri.005G165200, Potri.003G179100, Potri.001G167800, Potri.018G024300, Potri.T140800, Potri.016G081300, Potri.005G132900, Potri.001G407300, Potri.015G084500,
Potri.001G289900, Potri.010G060300, Potri.011G105600, Potri.013G105100, Potri.005G132300, Potri.005G156700, Potri.018G048700, Potri.004G193700, Potri.009G116200, Potri.010G057500, Potri.011G169100, Potri.006G252400, Potri.009G169600, Potri.002G218400, Potri.009G020300, Potri.002G039100, Potri.001G291200, Potri.003G147900, Potri.006G040700, Potri.007G053600, Potri.001G183000, Potri.008G031400, Potri.004G163100, Potri.002G137000, Potri.019G042300,
Potri.002G104500, Potri.019G033300, Potri.007G089800, Potri.T161700, Potri.008G216600, Potri.018G137700, Potri.008G141000, Potri.005G160200, Potri.014G045700, Potri.001G102500, Potri.003G033100, Potri.001G208700, Potri.001G115800, Potri.008G154300, Potri.T159800, Potri.009G161900, Potri.002G137600, Potri.005G040600, Potri.001G472400, Potri.002G224000, Potri.018G085300, Potri.001G203300, Potri.019G051900, Potri.006G042000, Potri.001G326300,
Potri.011G068400, Potri.001G191500, Potri.018G120100, Potri.006G094700, Potri.009G031000, Potri.002G015900, Potri.003G077800, Potri.008G103300, Potri.016G121600, Potri.001G097200, Potri.001G055200, Potri.004G171800, Potri.004G213300, Potri.T151400, Potri.008G210300, Potri.003G095200, Potri.018G027000, Potri.006G083200, Potri.004G009400, Potri.019G086900, Potri.002G207200, Potri.004G149400, Potri.003G214500, Potri.006G205000, Potri.018G066300,
Potri.002G068600, Potri.019G086800, Potri.019G058900, Potri.010G230700, Potri.005G145500, Potri.006G188900, Potri.003G122700, Potri.004G145800, Potri.010G147700, Potri.010G006300, Potri.012G039300, Potri.014G186600, Potri.005G073500, Potri.019G099700, Potri.009G005900, Potri.007G093800, Potri.006G242900, Potri.017G087300, Potri.003G090700, Potri.018G116000, Potri.015G027600, Potri.003G019200, Potri.010G077900, Potri.013G059300, Potri.017G054100,
Potri.T007000, Potri.001G182000, Potri.009G112300, Potri.011G011100, Potri.T063800, Potri.008G036000, Potri.008G010700, Potri.014G121200, Potri.012G142100, Potri.008G185200, Potri.006G257900, Potri.001G255900, Potri.018G083300, Potri.T141000, Potri.001G407100, Potri.008G145600, Potri.002G244300, Potri.008G224400, Potri.T044400, Potri.004G218800, Potri.010G005600, Potri.005G060100, Potri.014G186000, Potri.006G049900, Potri.013G039400,
Potri.013G115500, Potri.008G065800, Potri.001G465400, Potri.009G097200, Potri.001G109200, Potri.008G162300, Potri.006G188700, Potri.017G095100, Potri.017G095000, Potri.003G100100, Potri.005G226500, Potri.017G037500, Potri.014G023400, Potri.003G174100, Potri.007G048900, Potri.017G037000, Potri.014G167800, Potri.018G103400, Potri.007G101900, Potri.006G184800, Potri.018G085400, Potri.008G224500, Potri.014G122700, Potri.017G060500, Potri.006G280200,
Potri.008G217900, Potri.T051300, Potri.011G042200, Potri.005G132700, Potri.018G030000, Potri.007G026300, Potri.016G109800, Potri.001G063100, Potri.008G189700, Potri.013G023100, Potri.004G218600, Potri.008G175100, Potri.007G108100, Potri.012G043700, Potri.006G229300, Potri.018G072500, Potri.006G053100, Potri.006G249100, Potri.010G128500, Potri.019G087300, Potri.001G181900, Potri.010G174700, Potri.019G107800, Potri.005G066600, Potri.004G136400,
Potri.003G203100, Potri.007G039700, Potri.003G110800, Potri.016G117300, Potri.010G169100, Potri.001G408000, Potri.007G137200, Potri.010G170500, Potri.006G271400, Potri.010G088300, Potri.010G087500, Potri.001G456800, Potri.015G014300, Potri.015G093400, Potri.009G120100, Potri.012G007600, Potri.010G125000, Potri.004G220600, Potri.002G036100, Potri.019G132600, Potri.001G032700, Potri.017G076400, Potri.001G056600, Potri.005G057200, Potri.009G124700,
Potri.014G142300, Potri.010G048600, Potri.015G049500, Potri.016G123800, Potri.019G025700, Potri.007G019000, Potri.018G053200, Potri.018G139600, Potri.006G279200, Potri.011G074200, Potri.T064700, Potri.005G049200, Potri.018G139300, Potri.008G154200, Potri.T159900, Potri.012G116600, Potri.009G062200, Potri.013G028700, Potri.017G133300, Potri.008G223900, Potri.001G001300, Potri.017G078600, Potri.015G037800, Potri.012G092400, Potri.002G086100,
Potri.008G059200, Potri.003G148900, Potri.019G058400, Potri.008G116000, Potri.009G099600, Potri.002G254400, Potri.001G316000, Potri.001G374200, Potri.002G105000, Potri.009G093400, Potri.003G095100, Potri.011G032400, Potri.T043400, Potri.008G152100, Potri.006G258800, Potri.005G259700, Potri.014G051500, Potri.005G132500, Potri.T098600, Potri.002G212500, Potri.003G012500, Potri.T175600, Potri.017G150400, Potri.015G027100, Potri.009G062500,
Potri.001G106100, Potri.008G196000, Potri.016G117200, Potri.001G261900, Potri.008G072200, Potri.010G228600, Potri.006G080500, Potri.012G125300, Potri.001G035800, Potri.016G015000, Potri.012G139500, Potri.006G132500, Potri.T068700, Potri.016G029600, Potri.T066800, Potri.010G127700, Potri.011G047500, Potri.004G014200, Potri.005G067100, Potri.012G031600, Potri.001G276200, Potri.018G025600, Potri.001G290700, Potri.013G140300, Potri.005G209000,
Potri.014G182600, Potri.004G108200, Potri.002G068400, Potri.011G053900, Potri.008G015400, Potri.013G107400, Potri.009G135100, Potri.012G041200, Potri.019G061500, Potri.004G051000, Potri.T142300, Potri.008G127800, Potri.016G099000, Potri.013G147400, Potri.001G146100, Potri.009G149300, Potri.002G138500, Potri.015G134100, Potri.002G044200, Potri.004G128600, Potri.002G173400, Potri.015G089000, Potri.009G001600, Potri.018G042200, Potri.006G090000,
Potri.006G122400, Potri.001G083000, Potri.006G242600, Potri.005G208900, Potri.008G191600, Potri.005G133100, Potri.003G037000, Potri.018G111500, Potri.001G052500, Potri.002G143600, Potri.T006600, Potri.001G013300, Potri.017G022800, Potri.015G095700, Potri.006G243100, Potri.005G003400, Potri.019G080900, Potri.018G008000, Potri.002G060600, Potri.T107800, Potri.016G141000, Potri.013G070200, Potri.002G122600, Potri.005G259800, Potri.006G130400,
Potri.001G136100, Potri.001G107700, Potri.015G090600, Potri.002G217800, Potri.015G121500, Potri.011G074300, Potri.012G055300, Potri.001G463200, Potri.007G139200, Potri.002G004700, Potri.010G245400, Potri.015G016400, Potri.018G055800, Potri.005G137700, Potri.018G023900, Potri.007G068400, Potri.001G304000, Potri.014G066200, Potri.010G062400, Potri.009G011800, Potri.013G114800, Potri.006G242200, Potri.014G085400, Potri.009G019900, Potri.010G111900,
Potri.016G095100, Potri.006G091600, Potri.005G132800, Potri.010G075000, Potri.019G051200, Potri.011G164800, Potri.011G074900, Potri.006G073900, Potri.001G314100, Potri.010G246500, Potri.006G189900, Potri.001G044400, Potri.015G018900, Potri.006G087800, Potri.009G100400, Potri.001G126300, Potri.008G005100, Potri.015G142100, Potri.010G213700, Potri.001G258900, Potri.019G039200, Potri.010G057300, Potri.006G259000, Potri.010G197700, Potri.006G249000,
Potri.018G053700, Potri.006G059000, Potri.008G139000, Potri.004G071100, Potri.003G112800, Potri.001G177500, Potri.007G132900, Potri.008G224600, Potri.009G140300, Potri.001G018900, Potri.016G100200, Potri.010G086800, Potri.012G134900, Potri.018G146600, Potri.001G023100, Potri.001G096200, Potri.014G124200, Potri.002G020200, Potri.008G012300, Potri.008G172000, Potri.008G222000, Potri.014G182700, Potri.006G130000, Potri.017G118600, Potri.005G158600,
Potri.006G007000, Potri.011G066600, Potri.014G185400, Potri.008G062700, Potri.017G117300, Potri.010G194100, Potri.004G018000, Potri.011G086800, Potri.005G212800, Potri.018G129800, Potri.002G222900, Potri.006G139800, Potri.T141200, Potri.006G276700, Potri.009G149400, Potri.014G036400, Potri.010G203800, Potri.002G204400, Potri.014G072700, Potri.T006700, Potri.002G262100, Potri.003G194500, Potri.010G119700, Potri.003G074000, Potri.019G133200,
Potri.004G062900, Potri.001G320500, Potri.013G107300, Potri.004G216200, Potri.008G051900, Potri.006G044800, Potri.001G461400, Potri.010G086900, Potri.004G072000, Potri.012G132800, Potri.018G103500, Potri.003G066500, Potri.006G104700, Potri.011G015600, Potri.001G256300, Potri.014G185700, Potri.001G157000, Potri.T140900, Potri.015G037200, Potri.001G391100, Potri.004G177400, Potri.001G128700, Potri.005G254300, Potri.002G084700, Potri.006G017700,
Potri.T165700, Potri.002G166300, Potri.002G072000, Potri.002G198100, Potri.009G044100, Potri.008G014800, Potri.011G007400, Potri.010G072900, Potri.014G165600, Potri.005G110300, Potri.007G027000, Potri.010G117800, Potri.016G073400, Potri.015G067800, Potri.001G132200, Potri.013G152500, Potri.018G032300, Potri.010G203300, Potri.010G184600, Potri.001G169100, Potri.011G075000, Potri.012G128500, Potri.001G306100, Potri.001G317300, Potri.014G074000,
Potri.005G213000, Potri.018G044900, Potri.011G167700, Potri.006G050700, Potri.009G093000, Potri.T168100, Potri.013G017300, Potri.011G069600, Potri.008G071300, Potri.005G135000, Potri.014G193400, Potri.001G339900, Potri.001G257800, Potri.019G058100, Potri.017G064600, Potri.006G277600, Potri.002G063000, Potri.001G133400, Potri.013G035900, Potri.005G112800, Potri.002G243300, Potri.011G078200, Potri.015G008800, Potri.007G122500, Potri.007G052200,
Potri.010G011800, Potri.012G057100, Potri.002G039300, Potri.016G125900, Potri.005G226600, Potri.006G029100, Potri.001G282600, Potri.003G003500, Potri.008G110100, Potri.010G039400, Potri.T062400, Potri.005G172300, Potri.017G087700, Potri.014G181300, Potri.010G204000, Potri.012G021900, Potri.001G281600, Potri.001G233100, Potri.003G040000, Potri.012G104800, Potri.015G059600, Potri.001G022700
